# Sulfur relay system - Candidatus Blochmanniella pennsylvanica
KEGG pathway bpn04122
Organism: Candidatus Blochmanniella pennsylvanica (Prokaryotes > Bacteria > Enterobacteria > Blochmanniella)
The steps and any description are KEGG's general ones. This genome's genes are matched to them by orthology.
Class: Genetic Information Processing > Folding, sorting and degradation

[Interactions and regulation (reference wiring, genes placed by orthology)]
yccK activates trmU by binding.
nifS activates thiI.

[Genes]
nifS (BPEN_554): putative L-cysteine desulfurase [K04487; EC 2.8.1.7]
yccK (BPEN_430): putative sulfite reductase [K11179; EC 2.8.1.-]
trmU (BPEN_404): tRNA (5-methylaminomethyl-2-thiouridylate)-methyltransferase [K00566; EC 2.8.1.13]
thiI (BPEN_246): sulfur transfer protein [K03151; EC 2.8.1.4]
